A KEGG organism pathway
Organism: Allobosea sp. Tri-49 (Prokaryotes > Bacteria > Alphaproteobacteria > Allobosea)
Genes are placed on KEGG's reference pathway by orthology. The organism may not use every step.

## Reaction sequence 1
1) L-Aspartate => Iminoaspartate. L-Aspartate + Oxygen <=> Iminoaspartate + Hydrogen peroxide (R00481, EC 1.4.3.16). Catalysed by L-aspartate oxidase: BLM15_25385. Alternatively: L-Aspartate + NAD+ <=> Iminoaspartate + NADH + H+ (R07410, EC 1.4.1.21). Catalysed by aspartate dehydrogenase: BLM15_24315. Alternatively: L-Aspartate + NADP+ <=> Iminoaspartate + NADPH + H+ (R07407, EC 1.4.1.21). Catalysed by aspartate dehydrogenase: BLM15_24315.
2) Iminoaspartate => Quinolinate. Quinolinate + 2 H2O + Orthophosphate <=> Iminoaspartate + Glycerone phosphate (R04292, EC 2.5.1.72). Catalysed by quinolinate synthase: BLM15_25380.
3) Quinolinate => Nicotinate D-ribonucleotide. Nicotinate D-ribonucleotide + Diphosphate + CO2 <=> Quinolinate + 5-Phospho-alpha-D-ribose 1-diphosphate (R03348, EC 2.4.2.19). Catalysed by nicotinate-nucleotide pyrophosphorylase (carboxylating): BLM15_19775.
4) Nicotinate D-ribonucleotide <=> Deamino-NAD+. ATP + Nicotinate D-ribonucleotide <=> Diphosphate + Deamino-NAD+ (R03005, EC 2.7.7.18). Catalysed by nicotinate-nucleotide adenylyltransferase: BLM15_23325.
5) Deamino-NAD+ => NAD+. ATP + Deamino-NAD+ + Ammonia <=> AMP + Diphosphate + NAD+ (R00189, EC 6.3.1.5). Catalysed by NAD+ synthase: BLM15_11230.

## Further reactions
- Nicotinate => 6-Hydroxynicotinate. Nicotinate + H2O + 2 Ferricytochrome <=> 6-Hydroxynicotinate + 2 Ferrocytochrome + 2 H+ (R09473, EC 1.17.2.1). Catalysed by nicotinate dehydrogenase subunit A: BLM15_19745; nicotinate dehydrogenase subunit B: BLM15_19750.
- Succinate semialdehyde => Succinate. Succinate semialdehyde + NAD+ + H2O <=> Succinate + NADH + H+ (R00713, EC 1.2.1.16). Catalysed by succinate-semialdehyde dehydrogenase / glutarate-semialdehyde dehydrogenase: BLM15_02815, gabD (BLM15_11305), gabD (BLM15_17015), BLM15_17745, BLM15_24270.
- Succinate semialdehyde => Succinate. Succinate semialdehyde + NADP+ + H2O <=> Succinate + NADPH + H+ (R00714, EC 1.2.1.16, 1.2.1.79). Catalysed by succinate-semialdehyde dehydrogenase / glutarate-semialdehyde dehydrogenase: BLM15_02815, gabD, BLM15_17745, BLM15_24270.
- 6-Hydroxynicotinate => 6-Oxo-1,4,5,6-tetrahydronicotinate. 6-Hydroxynicotinate + Reduced ferredoxin <=> 6-Oxo-1,4,5,6-tetrahydronicotinate + Oxidized ferredoxin (R03164, EC 1.3.7.1). Catalysed by 6-hydroxynicotinate reductase: BLM15_19770.
- 6-Oxo-1,4,5,6-tetrahydronicotinate => 2-Formylglutarate. 6-Oxo-1,4,5,6-tetrahydronicotinate + 2 H2O <=> 2-Formylglutarate + Ammonia (R07984, EC 3.5.2.18). Catalysed by enamidase: BLM15_19740.
- Nicotinate D-ribonucleotide <=> Nicotinate. Nicotinate D-ribonucleotide + Diphosphate + ADP + Orthophosphate <=> Nicotinate + 5-Phospho-alpha-D-ribose 1-diphosphate + ATP + H2O + H+ (R01724, EC 6.3.4.21). Catalysed by nicotinate phosphoribosyltransferase: BLM15_27000.
- Nicotinate D-ribonucleotide => Nicotinate D-ribonucleoside. Nicotinate D-ribonucleotide + H2O <=> Nicotinate D-ribonucleoside + Orthophosphate (R03346, EC 3.1.3.5). Catalysed by 5'/3'-nucleotidase: BLM15_09715; 5'-nucleotidase / UDP-sugar diphosphatase: BLM15_22110.
- Nicotinate D-ribonucleoside <=> Nicotinate. Nicotinate D-ribonucleoside + Orthophosphate <=> Nicotinate + alpha-D-Ribose 1-phosphate + H+ (R02295, EC 2.4.2.1). Catalysed by purine-nucleoside phosphorylase: BLM15_20670.
- Deamino-NAD+ => Nicotinate D-ribonucleotide. Deamino-NAD+ + H2O <=> AMP + Nicotinate D-ribonucleotide (R03004, EC 3.6.1.22, 3.6.1.9). Catalysed by NAD+ diphosphatase: BLM15_15955; nucleoside triphosphate diphosphatase: BLM15_05960.
- Nicotinamide => Nicotinate. Nicotinamide + H2O <=> Nicotinate + Ammonia (R01268, EC 3.5.1.19). Catalysed by nicotinamidase/pyrazinamidase: BLM15_05615.
- NAD+ => Nicotinamide D-ribonucleotide. NAD+ + H2O <=> AMP + Nicotinamide D-ribonucleotide (R00103, EC 3.6.1.22, 3.6.1.9). Catalysed by NAD+ diphosphatase: BLM15_15955; nucleoside triphosphate diphosphatase: BLM15_05960.
- Nicotinamide D-ribonucleotide <=> NAD+. ATP + Nicotinamide D-ribonucleotide <=> Diphosphate + NAD+ (R00137, EC 2.7.7.18). Catalysed by nicotinate-nucleotide adenylyltransferase: BLM15_23325.
- NAD+ => NADP+. ATP + NAD+ <=> ADP + NADP+ (R00104, EC 2.7.1.23). Catalysed by NAD+ kinase: BLM15_09575.
- NAD+ => Nicotinamide. NAD+ + Histone N6-acetyl-L-lysine + H2O <=> Nicotinamide + Histone-L-lysine + O-Acetyl-ADP-ribose + H+ (R10633, EC 2.3.1.286). Catalysed by NAD-dependent protein deacetylase/lipoamidase: BLM15_04425.
- NAD+ => Nicotinamide. NAD+ + Protein N6-acetyl-L-lysine + H2O <=> Nicotinamide + Protein lysine + O-Acetyl-ADP-ribose + H+ (R10634, EC 2.3.1.286). Catalysed by NAD-dependent protein deacetylase/lipoamidase: BLM15_04425.
- NAD+ <=> NADP+. NADPH + NAD+ + H+ <=> NADP+ + NADH + H+ (R13176, EC 7.1.1.1). Catalysed by proton-translocating NAD(P)+ transhydrogenase subunit alpha: BLM15_28380, BLM15_28385; proton-translocating NAD(P)+ transhydrogenase subunit beta: BLM15_28390.
- Nicotinamide D-ribonucleotide => Nicotinate D-ribonucleotide. Nicotinamide D-ribonucleotide + H2O <=> Nicotinate D-ribonucleotide + Ammonia (R02322, EC 3.5.1.42). Catalysed by nicotinamide-nucleotide amidase: BLM15_06470, BLM15_29085, BLM15_30060.
- Nicotinamide D-ribonucleotide => Nicotinamide-beta-riboside. Nicotinamide D-ribonucleotide + H2O <=> Nicotinamide-beta-riboside + Orthophosphate (R02323, EC 3.1.3.5). Catalysed by 5'/3'-nucleotidase: BLM15_09715; 5'-nucleotidase / UDP-sugar diphosphatase: BLM15_22110.
- Nicotinamide-beta-riboside <=> Nicotinamide. Nicotinamide-beta-riboside + Orthophosphate <=> Nicotinamide + alpha-D-Ribose 1-phosphate (R02294, EC 2.4.2.1). Catalysed by purine-nucleoside phosphorylase: BLM15_20670.

This pathway is Nicotinate and nicotinamide metabolism - Allobosea sp. Tri-49.
KEGG pathway boi00760
Class: Metabolism > Metabolism of cofactors and vitamins

## Modules complete in this genome
- NAD biosynthesis, aspartate => quinolinate => NAD (M00115)
